A KEGG organism pathway
Organism: Cedecea davisae (Prokaryotes > Bacteria > Enterobacteria > Cedecea)
Genes are placed on KEGG's reference pathway by orthology. The organism may not use every step.
Only part of this genome's gene assignments is listed here.

## Reaction sequence 1 (genes listed for only part of it)
1) 3-Phospho-D-glycerate => 3-Phosphonooxypyruvate. Reaction R01513.
2) 3-Phosphonooxypyruvate => O-Phospho-L-serine. O-Phospho-L-serine + 2-Oxoglutarate <=> 3-Phosphonooxypyruvate + L-Glutamate (R04173, EC 2.6.1.52). Catalysed by phosphoserine aminotransferase: serC (ACG1VR_15735).
3) O-Phospho-L-serine => L-Serine. O-Phospho-L-serine + H2O <=> L-Serine + Orthophosphate (R00582, EC 3.1.3.3). Catalysed by phosphoserine phosphatase: serB (ACG1VR_19765).

## Further reactions
- Phosphoenolpyruvate => Oxaloacetate. Orthophosphate + Oxaloacetate <=> H2O + Phosphoenolpyruvate + CO2 (R00345, EC 4.1.1.31). Catalysed by phosphoenolpyruvate carboxylase: ppc (ACG1VR_22400).
- Acetate <=> Acetyl phosphate. ATP + Acetate <=> ADP + Acetyl phosphate (R00315, EC 2.7.2.1). Catalysed by acetate kinase: ackA (ACG1VR_06830).
- Acetyl phosphate <=> Acetyl-CoA. Acetyl-CoA + Orthophosphate <=> CoA + Acetyl phosphate (R00230, EC 2.3.1.8). Catalysed by phosphate acetyltransferase: pta (ACG1VR_06825).
- Acetate <=> Acetyl-CoA. ATP + Acetate + CoA <=> AMP + Diphosphate + Acetyl-CoA (R00235, EC 6.2.1.1). Catalysed by acetyl-CoA synthetase: acs (ACG1VR_21360).
- D-Fructose 1,6-bisphosphate => D-Fructose 6-phosphate. D-Fructose 1,6-bisphosphate + H2O <=> D-Fructose 6-phosphate + Orthophosphate (R00762, EC 3.1.3.11). Catalysed by fructose-1,6-bisphosphatase II: glpX (ACG1VR_22485).
- D-Fructose 6-phosphate => D-Fructose 1,6-bisphosphate. ATP + D-Fructose 6-phosphate <=> ADP + D-Fructose 1,6-bisphosphate (R00756, EC 2.7.1.11). Catalysed by 6-phosphofructokinase 1: pfkA (ACG1VR_22520).
- 2-Phospho-D-glycerate <=> 3-Phospho-D-glycerate (R01518, EC 5.4.2.11). Catalysed by 2,3-bisphosphoglycerate-dependent phosphoglycerate mutase: gpmA (ACG1VR_16680); 2,3-bisphosphoglycerate-dependent phosphoglycerate mutase: gpmB (ACG1VR_19730).
- CO2 => Formate. CO2 + Hydrogen <=> Formate (R12754, EC 1.17.98.5). Catalysed by formate dehydrogenase (hydrogenase) / hydrogen-dependent carbon dioxide reductase: fdhF (ACG1VR_21350), fdhF (ACG1VR_23185).
- Pyruvate => Phosphoenolpyruvate. ATP + Pyruvate + H2O <=> AMP + Phosphoenolpyruvate + Orthophosphate (R00199, EC 2.7.9.2). Catalysed by pyruvate, water dikinase: ppsA (ACG1VR_13630).

The pathway described above: Methane metabolism - Cedecea davisae
KEGG pathway cdav00680
Class: Metabolism > Energy metabolism
